Fatty acid biosynthesis in Allofranklinella schreckenbergeri

Class: Lipid metabolism. Proteins placed by automatic annotation (unreviewed entries).

Member: enoyl-[acyl-carrier-protein] reductase (NADH) (EC 1.3.1.9). Genes: fabI (EBQ25_03620, A0A3M6QH07)
  a 2,3-saturated acyl-[ACP] + NAD(+) = a (2E)-enoyl-[ACP] + NADH + H(+) [RHEA:10240]
Member: beta-ketoacyl-[acyl-carrier-protein] synthase III (EC 2.3.1.180). Genes: fabH (EBQ25_11990, A0A3M6PZC7)
  malonyl-[ACP] + acetyl-CoA + H(+) = 3-oxobutanoyl-[ACP] + CO2 + CoA [RHEA:12080]
Member: 3-hydroxyacyl-[acyl-carrier-protein] dehydratase (EC 4.2.1.59). Genes: EBQ25_02290 (A0A3M6QG60)
  a (3R)-hydroxyacyl-[ACP] = a (2E)-enoyl-[ACP] + H2O [RHEA:13097]
Member: 3-oxoacyl-[acyl-carrier-protein] reductase (EC 1.1.1.100). Genes: fabG (EBQ25_12000, A0A3M6PYX4)
  a (3R)-hydroxyacyl-[ACP] + NADP(+) = a 3-oxoacyl-[ACP] + NADPH + H(+) [RHEA:17397]
Member: beta-ketoacyl-[acyl-carrier-protein] synthase I (EC 2.3.1.41); beta-ketoacyl-[acyl-carrier-protein] synthase II (EC 2.3.1.179). Genes: fabF (EBQ25_12010, A0A3M6PWH2)
  a fatty acyl-[ACP] + malonyl-[ACP] + H(+) = a 3-oxoacyl-[ACP] + holo-[ACP] + CO2 [RHEA:22836]
  (9Z)-hexadecenoyl-[ACP] + malonyl-[ACP] + H(+) = 3-oxo-(11Z)-octadecenoyl-[ACP] + holo-[ACP] + CO2 [RHEA:55040]
Other members. Genes: acpP (EBQ25_12005, A0A3M6Q0X5), EBQ25_07600 (A0A3M6R9S0)
